Fatty acid beta-oxidation in Klebsiella indica

Class: Lipid metabolism. Proteins placed by automatic annotation (unreviewed entries).

Member: enoyl-CoA hydratase (EC 4.2.1.17); 3-hydroxyacyl-CoA dehydrogenase (EC 1.1.1.35); 3-hydroxybutyryl-CoA epimerase (EC 5.1.2.3). Genes: fadJ (FE839_14000, A0A5R9LGA1)
  a (3S)-3-hydroxyacyl-CoA = a (2E)-enoyl-CoA + H2O [RHEA:16105]
  a (3S)-3-hydroxyacyl-CoA + NAD(+) = a 3-oxoacyl-CoA + NADH + H(+) [RHEA:22432]
  a 4-saturated-(3S)-3-hydroxyacyl-CoA = a (3E)-enoyl-CoA + H2O [RHEA:20724]
  (3S)-3-hydroxybutanoyl-CoA = (3R)-3-hydroxybutanoyl-CoA [RHEA:21760]
Member: enoyl-CoA hydratase (EC 4.2.1.17); 3-hydroxyacyl-CoA dehydrogenase (EC 1.1.1.35); 3-hydroxybutyryl-CoA epimerase (EC 5.1.2.3); Delta(3)-Delta(2)-enoyl-CoA isomerase (EC 5.3.3.8). Genes: fadB (FE839_17860, A0A5R9LEU1)
  a (3S)-3-hydroxyacyl-CoA = a (2E)-enoyl-CoA + H2O [RHEA:16105]
  a (3S)-3-hydroxyacyl-CoA + NAD(+) = a 3-oxoacyl-CoA + NADH + H(+) [RHEA:22432]
  a 4-saturated-(3S)-3-hydroxyacyl-CoA = a (3E)-enoyl-CoA + H2O [RHEA:20724]
  (3S)-3-hydroxybutanoyl-CoA = (3R)-3-hydroxybutanoyl-CoA [RHEA:21760]
  a (3E)-enoyl-CoA = a 4-saturated (2E)-enoyl-CoA [RHEA:45228]
  a (3Z)-enoyl-CoA = a 4-saturated (2E)-enoyl-CoA [RHEA:45900]
Member: long-chain-acyl-CoA dehydrogenase (EC 1.3.8.8); medium-chain acyl-CoA dehydrogenase (EC 1.3.8.7). Genes: FE839_22620 (A0A5R9L8U6)
  a long-chain 2,3-saturated fatty acyl-CoA + oxidized [electron-transfer flavoprotein] + H(+) = a long-chain (2E)-enoyl-CoA + reduced [electron-transfer flavoprotein] [RHEA:17721]
  a medium-chain 2,3-saturated fatty acyl-CoA + oxidized [electron-transfer flavoprotein] + H(+) = a medium-chain (2E)-enoyl-CoA + reduced [electron-transfer flavoprotein] [RHEA:14477]
Member: acetyl-CoA C-acyltransferase (EC 2.3.1.16). Genes: fadA (FE839_17855, A0A5R9LEF1), fadI (FE839_14005, A0A5R9LGE2)
  an acyl-CoA + acetyl-CoA = a 3-oxoacyl-CoA + CoA [RHEA:21564]
